Medtr2g014770 targets
Medicago truncatula, PlantRegMap

Method: promoter motif matches that lie in conserved elements or pass the FunTFBS conservation filter

Targets with a functional binding site (FunTFBS) (6):
Medtr0018s0170, Medtr0318s0010, Medtr2g019000, Medtr4g085910, Medtr5g093990, Medtr6g013245

Targets with a motif in a conserved element (78):
Medtr7g094170, Medtr5g016720, Medtr4g070305, Medtr2g048210, Medtr0477s0040, Medtr7g451750, Medtr7g011440, Medtr1g067140, Medtr7g100500, Medtr5g093600, Medtr4g094265, Medtr7g047550, Medtr3g065340, Medtr1g082900, Medtr2g030020, Medtr5g029640, Medtr8g041980, Medtr4g048320, Medtr3g467040, Medtr5g040410, Medtr7g056620, Medtr7g086785, Medtr4g035040, Medtr8g089730, Medtr4g119775,
Medtr4g037305, Medtr7g017380, Medtr4g113360, Medtr7g108785, Medtr1g080860, Medtr2g019190, Medtr1g101750, Medtr2g081250, Medtr6g044340, Medtr4g032400, Medtr1g041810, Medtr3g086310, Medtr7g087610, Medtr4g089115, Medtr3g071300, Medtr3g109010, Medtr7g026520, Medtr4g070810, Medtr4g013220, Medtr7g055655, Medtr4g128970, Medtr8g102790, Medtr2g020470, Medtr4g025410, Medtr3g111330,
Medtr8g479250, Medtr6g033000, Medtr3g109650, Medtr7g022550, Medtr7g021400, Medtr5g071930, Medtr0055s0130, Medtr1g101985, Medtr7g021380, Medtr4g094505, Medtr2g033910, Medtr4g102520, Medtr8g107300, Medtr6g071090, Medtr6g044350, Medtr4g094758, Medtr8g071210, Medtr4g070310, Medtr7g077940, Medtr0021s0190, Medtr7g072370, Medtr3g437440, Medtr5g097170, Medtr7g022690, Medtr3g100120,
Medtr3g102040, Medtr5g095670, Medtr7g094320
